Clusters of the STRING functional association network
Organism: Bacillus atrophaeus

Histidine biosynthesis, and Arginine biosynthesis: argC, argJ, argB, argD, hisC, argR, argH, argG, hisK, hisE, hisF, hisA, hisH, hisB, hisD, hisG, hisZ, AJF86548.1, rocF, AJF87062.1, rocD
Ribosome: rpsP, rplS, rpsB, rpsO, RpsA, rpmA, rplU, rplI, rpsR, rpsF, rplY, rplK, rplA, rplJ, rplL, fusA, rpmJ, rplQ, rplM, rpsI
Histidine biosynthesis: hisC, hisK, hisE, hisF, hisA, hisH, hisB, hisD, hisG, hisZ
Histidine biosynthesis: hisE, hisF, hisA, hisH, hisB
Arginine biosynthesis: argC, argJ, argB, argD, argH, argG
Aromatic amino acid family metabolic process, and Tetrahydrofolate biosynthetic process: AJF84115.1, aroE, aroD, ydiM, aroA, AJF85434.1, trpA, trpB, trpF, trpC, trpD, trpE, aroH, aroB, aroC, hepT, menG, hepS, mtrB, folE, hupA, aroD-2, aroQ, aroE-2, pheA, AJF85897.1, aroA-2, AJF86330.1, hslO, AJF87831.1, pabB, AJF87204.1, AJF87832.1, folP, folB, folK, AJF87208.1, AJF87209.1, AJF87428.1, aroK
Ribosomal protein: rpsP, rplS, rpsB, rpsO, rpmA, rplU, rpsR, rpsF, rplK, rplA, rplJ, rplL, fusA, rplM, rpsI
Aromatic amino acid family metabolic process, and Tetrahydrofolate biosynthetic process: AJF84115.1, aroE, aroD, ydiM, aroA, AJF85434.1, trpA, trpB, trpF, trpC, trpD, trpE, aroH, aroB, aroC, folE, aroD-2, aroQ, aroE-2, pheA, AJF85897.1, aroA-2, AJF86330.1, hslO, AJF87831.1, pabB, AJF87204.1, AJF87832.1, folP, folB, folK, AJF87208.1, AJF87209.1, AJF87428.1, aroK
Phenylalanine, tyrosine and tryptophan biosynthesis: AJF84115.1, aroE, aroD, ydiM, aroA, AJF85434.1, trpA, trpB, trpF, trpC, trpD, trpE, aroH, aroB, aroC, aroD-2, aroQ, aroE-2, pheA, AJF85897.1, aroA-2, AJF86330.1, AJF87428.1, aroK
Aromatic amino acid family metabolic process: aroA, AJF85434.1, trpA, trpB, trpF, trpC, trpD, trpE, aroB, aroC, aroE-2, aroA-2, AJF86330.1, aroK
Chorismate biosynthetic process: aroA, AJF85434.1, aroB, aroC, aroA-2
Ribosomal protein: rpsP, rplS, rpsB, rpsO, rpmA, rplU, rpsR, rpsF, rplM, rpsI
Tryptophan biosynthesis: trpA, trpB, trpF, trpC, trpD, trpE
Ribosomal protein: rpsP, rpsB, rpsO, rpsR, rpsF
3-dehydroquinate dehydratase activity, and Shikimate metabolic process: aroE, aroD, aroD-2, aroQ, AJF87428.1
Tetrahydrofolate biosynthetic process, and PPIC-type PPIASE domain: folE, hslO, AJF87831.1, pabB, AJF87204.1, AJF87832.1, folP, folB, folK, AJF87208.1, AJF87209.1
4-amino-4-deoxychorismate synthase activity, and tRNA dihydrouridine synthesis: pabB, AJF87204.1, AJF87832.1, AJF87208.1, AJF87209.1
Mixed, incl. Structural constituent of chromatin, and Negative regulation of translational initiation: hepT, menG, hepS, mtrB, hupA
Cysteine and methionine metabolism: AJF84408.1, metB, metC, metE, mtnA, mtnK, AJF84652.1, mtnW, mtnX, mtnB, mtnD, mccB, mccA, mtnN, AJF86056.1, cysK, metK, luxS, patB, AJF86930.1, cysK-2, cysE, mmuM
Cysteine and methionine metabolism: AJF84408.1, metB, metC, metE, AJF84652.1, mccB, mccA, mtnN, AJF86056.1, cysK, metK, luxS, patB, AJF86930.1, cysK-2, cysE, mmuM
Transsulfuration, and Cystathionine beta-synthase activity: metB, metC, mccB, mccA, patB, cysK-2
S-methyltransferase activity, and Homocysteine S-methyltransferase: AJF84408.1, metE, metK, AJF86930.1, mmuM
S-adenosylmethionine cycle: mtnA, mtnK, mtnW, mtnX, mtnB, mtnD
Nucleoside monophosphate biosynthetic process, and Pyrimidine metabolism: guaA, pbuG, purE, purK, purB, purC, purS, purQ, purL, purF, purM, purN, purH, purD, AJF83997.1, cpdB, carA, carB, argF, purU, guaD, ade, pyrR, pyrP, pyrB, pyrC, carA-2, carB-2, pyrK, pyrD, pyrF, pyrE, AJF85164.1, deoD, pbuX, xpt, tdk, AJF85585.1, deoB, folD, cdd, AJF85788.1, udk, apt, pbuO, guaC, AJF86305.1, AJF86311.1, upp, glyA, tdk-2, deoA, deoC, purA, guaB, tmk, tilS, hpt, purT
Ribonucleoside monophosphate biosynthetic process, and Permease family: guaA, pbuG, purE, purK, purB, purC, purS, purQ, purL, purF, purM, purN, purH, purD, cpdB, carA, carB, argF, purU, pyrR, pyrP, pyrB, pyrC, carA-2, carB-2, pyrK, pyrD, pyrF, pyrE, pbuX, xpt, folD, pbuO, guaC, AJF86305.1, AJF86311.1, glyA, purA, guaB, purT
Purine biosynthesis, and 5-nucleotidase, C-terminal domain: guaA, pbuG, purE, purK, purB, purC, purS, purQ, purL, purF, purM, purN, purH, purD, cpdB, purU, pbuX, xpt, folD, guaC, AJF86305.1, glyA, purA, guaB, purT
De novo IMP biosynthetic process: purE, purK, purC, purS, purQ, purL, purF, purM, purN, purH, purD
De novo IMP biosynthetic process: purQ, purF, purM, purN, purH, purD
Mixed, incl. GMP biosynthesis, and De novo AMP biosynthetic process: guaA, pbuG, purB, cpdB, pbuX, xpt, guaC, AJF86305.1, purA, guaB
GMP biosynthesis, and 5-nucleotidase, C-terminal domain: guaA, cpdB, guaC, AJF86305.1, guaB
Pyrimidine biosynthesis, and Uracil phosphoribosyltransferase activity: carA, carB, argF, pyrR, pyrP, pyrB, pyrC, carA-2, carB-2, pyrK, pyrD, pyrF, pyrE
De novo UMP biosynthetic process: pyrC, pyrK, pyrD, pyrF, pyrE
Large ribosomal subunit rRNA binding, and Elongation factor G C-terminus: rplK, rplA, rplJ, rplL, fusA
Carbamoyl-phosphate synthase (glutamine-hydrolyzing) activity, and Aspartate/ornithine carbamoyltransferase, Asp/Orn binding domain: carA, carB, argF, pyrB, carA-2, carB-2
Pyrimidine metabolism, and Adenine metabolic process: AJF83997.1, guaD, ade, AJF85164.1, deoD, tdk, AJF85585.1, deoB, cdd, AJF85788.1, udk, apt, upp, tdk-2, deoA, deoC, tmk, tilS, hpt
Pyrimidine metabolism: AJF85164.1, deoD, tdk, AJF85585.1, deoB, cdd, AJF85788.1, udk, upp, tdk-2, deoA, deoC, tmk
Pyrimidine nucleoside metabolic process, and Phosphorylase superfamily: deoD, AJF85585.1, deoB, cdd, deoA, deoC
DNA synthesis, and Pyrimidine deoxyribonucleotide biosynthetic process: AJF85164.1, tdk, AJF85788.1, tdk-2, tmk
Adenine metabolic process, and Guanine metabolic process: AJF83997.1, guaD, ade, apt, tilS, hpt
Mostly uncharacterized, incl. CDP-alcohol phosphatidyltransferase, and Lactone catabolic process: AJF84136.1, tnrA, AJF84969.1, AJF84970.1, pgsA, cinA, AJF86020.1, ytvI, AJF86033.1, AJF86034.1, AJF87770.1, AJF86093.1, AJF86095.1, AJF86257.1, AJF87789.1, AJF86571.1, AJF86572.1, ybfK, pssA, AJF87349.1, psd, AJF87354.1
